FMN biosynthesis in Caryophanon latum

Class: Cofactor biosynthesis. Proteins placed by automatic annotation (unreviewed entries).

Sub-pathway: FMN from riboflavin (ATP route)
Step 1 of 1: riboflavin kinase (EC 2.7.1.26); FAD synthase (EC 2.7.7.2). Genes: A6K76_06915 (A0A1C0YYV1)
  riboflavin + ATP = FMN + ADP + H(+) [RHEA:14357]
  FMN + ATP + H(+) = FAD + diphosphate [RHEA:17237]
